A KEGG organism pathway
Organism: Sedimentisphaera salicampi (Prokaryotes > Bacteria > Planctomycetota > Sedimentisphaera)
The steps and any description are KEGG's general ones. This genome's genes are matched to them by orthology.

Genes:
- rpoB (STSP1_00979): DNA-directed RNA polymerase subunit beta [K03043; EC 2.7.7.6]
- rpoC (STSP1_00978): DNA-directed RNA polymerase subunit beta' [K03046; EC 2.7.7.6]
- rpoA_1 (STSP1_00445): DNA-directed RNA polymerase subunit alpha [K03040; EC 2.7.7.6]
- rpoA_2 (STSP1_02095): DNA-directed RNA polymerase subunit alpha [K03040; EC 2.7.7.6]
- STSP1_01849: hypothetical protein [K03060; EC 2.7.7.6]

This pathway is RNA polymerase - Sedimentisphaera salicampi.
KEGG pathway pbp03020
Class: Genetic Information Processing > Transcription
